S-adenosylmethioninamine biosynthesis in Puma concolor

Class: Amine and polyamine biosynthesis. Proteins placed by automatic annotation (unreviewed entries).

Sub-pathway: S-adenosylmethioninamine from S-adenosyl-L-methionine
Step 1 of 1: adenosylmethionine decarboxylase (EC 4.1.1.50). Genes: AMD1 (A0A6P6I133)
  S-adenosyl-L-methionine + H(+) = S-adenosyl 3-(methylsulfanyl)propylamine + CO2 [RHEA:15981]
